Histidine biosynthesis in Achromobacter xylosoxidans A8

Genome GCF_000165835.1 (Betaproteobacteria); 10 of 11 orthologous groups present.

- PrsA, Phosphoribosylpyrophosphate synthetase (COG0462; EC 2.7.6.1): AXYL_RS27660 (WP_006227587.1, 316 aa)
- HisG, ATP phosphoribosyltransferase (COG0040; EC 2.4.2.17): AXYL_RS00955 (WP_013390951.1, 225 aa)
- HisI2, Phosphoribosyl-ATP pyrophosphohydrolase (COG0140; EC 3.6.1.31): AXYL_RS00915 (WP_013390944.1, 116 aa)
- HisI1, Phosphoribosyl-AMP cyclohydrolase (COG0139; EC 3.5.4.19): AXYL_RS00920 (WP_041652068.1, 134 aa)
- HisA, Phosphoribosylformimino-5-aminoimidazole carboxamide ribonucleotide (ProFAR) isomerase (COG0106; EC 5.3.1.16): AXYL_RS00930 (WP_006224535.1, 246 aa)
- HisF, Imidazole glycerol-phosphate, synthase subunit (COG0107; EC 4.3.2.10): AXYL_RS00925 (WP_013390946.1, 272 aa), AXYL_RS31160 (WP_237709958.1, 241 aa)
- HisH, Imidazole glycerol-phosphate synthase, glutamine amidotransferase subunit (COG0118; EC 4.3.2.10): AXYL_RS00935 (WP_013390947.1, 231 aa), AXYL_RS31155 (WP_013396872.1, 204 aa)
- HisB2, Imidazole glycerol-phosphate dehydratase (COG0131; EC 4.2.1.19): AXYL_RS00940 (WP_013390948.1, 195 aa)
- HisB1/GmhB, Histidinol phosphatase, HAD superfamily (COG0241; EC 3.1.3.15): AXYL_RS04385 (WP_013391616.1, 179 aa)
- HisD, Histidinol dehydrogenase (COG0141; EC 1.1.1.23): AXYL_RS00950 (WP_013390950.1, 434 aa), AXYL_RS06950 (WP_013392085.1, 437 aa)
Not found in this genome: HIS2 (COG1387)
